Clusters of the STRING functional association network
Organism: Blastocystis sp. ATCC 50177/Nand II

Small-subunit processome, and snoRNA binding: AV274_6402, AV274_6369, AV274_6527, AV274_6485, AV274_6416, AV274_6147, AV274_5138, AV274_4836, AV274_4675, AV274_4230, AV274_4232, AV274_4043, AV274_3755, AV274_2732, AV274_3593, AV274_3481, AV274_3503, AV274_3559, AV274_1983, AV274_2395, AV274_2634, AV274_1356, AV274_1620, AV274_0523, AV274_1246, AV274_0231, AV274_0805, AV274_0021
Small-subunit processome, and snoRNA binding: AV274_6402, AV274_6369, AV274_6485, AV274_6416, AV274_6147, AV274_5138, AV274_4836, AV274_4675, AV274_4232, AV274_4043, AV274_3755, AV274_2732, AV274_3593, AV274_3481, AV274_3559, AV274_1983, AV274_2395, AV274_2634, AV274_1620, AV274_1246, AV274_0231, AV274_0805, AV274_0021
Mixed, incl. snoRNA binding, and Dip2/Utp12 Family: AV274_6485, AV274_6416, AV274_6147, AV274_5138, AV274_4232, AV274_4043, AV274_3755, AV274_2395, AV274_2634, AV274_1620, AV274_1246, AV274_0805
Mixed, incl. Noc4p-Nop14p complex, and NRAGE signals death through JNK: AV274_6402, AV274_6369, AV274_4836, AV274_3593, AV274_3481, AV274_1983, AV274_0021
Exosome (RNase complex): AV274_4682, AV274_5565, AV274_3999, AV274_3689, AV274_3754, AV274_3037, AV274_1808, AV274_2487, AV274_1933, AV274_0988, AV274_0168
U4 snRNA 3-end processing: AV274_4682, AV274_5565, AV274_3999, AV274_3037, AV274_1808, AV274_1933
Mixed, incl. RNA helicase, DEAD-box type, Q motif, and Sas10/Utp3/C1D: AV274_4938, AV274_5039, AV274_4683, AV274_2974, AV274_4008, AV274_2898, AV274_2121, AV274_2131, AV274_2177, AV274_2047, AV274_0882, AV274_0793, AV274_0729, AV274_1665, AV274_0221, AV274_0640, AV274_0620
Mixed, incl. Sas10/Utp3/C1D, and Domain of unknown function DUF4217: AV274_4938, AV274_4683, AV274_2974, AV274_4008, AV274_2898, AV274_2121, AV274_2177, AV274_2047, AV274_0882, AV274_0221, AV274_0640, AV274_0620
Mixed, incl. Sas10/Utp3/C1D, and NUC153 domain: AV274_4938, AV274_2974, AV274_4008, AV274_2898, AV274_2121, AV274_2177, AV274_0882
Ribosomal large subunit biogenesis, and RNA helicase, DEAD-box type, Q motif: AV274_6603, AV274_6425, AV274_6048, AV274_6587, AV274_5483, AV274_5324, AV274_6278, AV274_6041, AV274_5587, AV274_5256, AV274_4793, AV274_4633, AV274_4244, AV274_4509, AV274_3409, AV274_4333, AV274_3345, AV274_3211, AV274_4006, AV274_3454, AV274_3747, AV274_3608, AV274_2707, AV274_2712, AV274_2574, AV274_3630, AV274_2461, EIF6, AV274_3321, AV274_3102, AV274_1965, AV274_2715, EIF6-2, AV274_1577, AV274_2418, AV274_1414, AV274_1384, AV274_2173, AV274_1242, AV274_2175, AV274_1753, AV274_1403, AV274_0989, AV274_1329, AV274_1297, AV274_1157, AV274_0843, AV274_0940, AV274_0249, AV274_0260, AV274_0054, AV274_0330
Mixed, incl. Preribosome, large subunit precursor, and RNA helicase, DEAD-box type, Q motif: AV274_6603, AV274_6425, AV274_6048, AV274_6587, AV274_5483, AV274_6278, AV274_6041, AV274_4793, AV274_4633, AV274_4244, AV274_3211, AV274_4006, AV274_3747, AV274_3608, AV274_2712, AV274_2574, AV274_2461, EIF6, AV274_3321, AV274_3102, AV274_1965, AV274_2715, AV274_1577, AV274_1384, AV274_2173, AV274_1242, AV274_1753, AV274_1403, AV274_0989, AV274_1329, AV274_1297, AV274_1157, AV274_0843, AV274_0940, AV274_0249, AV274_0330
Mixed, incl. Preribosome, large subunit precursor, and 16S rRNA methyltransferase RsmB/F: AV274_6603, AV274_6425, AV274_6048, AV274_5483, AV274_6041, AV274_4793, AV274_4633, AV274_4244, AV274_3211, AV274_4006, AV274_3747, AV274_2712, AV274_2574, AV274_2461, EIF6, AV274_3321, AV274_3102, AV274_1965, AV274_1577, AV274_1384, AV274_2173, AV274_1242, AV274_1753, AV274_1403, AV274_1329, AV274_1297, AV274_1157, AV274_0843, AV274_0940, AV274_0249, AV274_0330
Mixed, incl. Preribosome, large subunit precursor, and Domain of unknown function DUF4217: AV274_6603, AV274_6048, AV274_5483, AV274_6041, AV274_4793, AV274_4633, AV274_4244, AV274_3211, AV274_4006, AV274_2712, AV274_2574, AV274_2461, EIF6, AV274_3321, AV274_3102, AV274_1577, AV274_1242, AV274_1753, AV274_1403, AV274_1329, AV274_1297, AV274_1157, AV274_0843, AV274_0330
Preribosome, large subunit precursor, and Carbon fixation in photosynthetic organisms: AV274_6603, AV274_5483, AV274_6041, AV274_4244, AV274_3211, AV274_4006, AV274_2712, AV274_2574, AV274_2461, AV274_3321, AV274_3102, AV274_1577, AV274_1753, AV274_1403, AV274_1157, AV274_0843
Preribosome, large subunit precursor, and Carbon fixation in photosynthetic organisms: AV274_5483, AV274_6041, AV274_4006, AV274_2712, AV274_2574, AV274_3321, AV274_3102, AV274_1577, AV274_1753, AV274_1157, AV274_0843
Ribosome biogenesis, and Domain of unknown function DUF4217: AV274_2712, AV274_2574, AV274_3321, AV274_3102, AV274_1577, AV274_0843
Mixed, incl. Nop2p, and CBF/Mak21 family: AV274_6425, AV274_3747, AV274_1965, AV274_1384, AV274_2173, AV274_0940, AV274_0249
Mixed, incl. Ribosome localization, and PA2G4 family: AV274_5324, AV274_5587, AV274_5256, AV274_4509, AV274_3409, AV274_4333, AV274_3345, AV274_3454, AV274_2707, AV274_3630, EIF6-2, AV274_2418, AV274_1414, AV274_2175, AV274_0260, AV274_0054
Mixed, incl. Ribosomal large subunit export from nucleus, and GTP-binding protein, orthogonal bundle domain superfamily: AV274_5587, AV274_5256, AV274_4509, AV274_4333, AV274_3345, AV274_3454, AV274_2707, AV274_2418, AV274_1414, AV274_2175, AV274_0260
Mixed, incl. Ribosomal protein L24e, conserved site, and Endonucleolytic cleavage in ITS1 to separate SSU-rRNA from 5.8S rRNA and LSU-rRNA from tricistronic rRNA transcript (SSU-rRNA, 5.8S rRNA, LSU-rRNA): AV274_5256, AV274_4333, AV274_3454, AV274_2418, AV274_2175, AV274_0260
GTP-binding protein, orthogonal bundle domain superfamily, and PA2G4 family: AV274_5587, AV274_4509, AV274_3345, AV274_2707, AV274_1414
Preribosome, small subunit precursor, and NUC173 domain: AV274_6570, AV274_5365, AV274_5055, AV274_4769, AV274_4700, AV274_2753, AV274_1986, AV274_2428, AV274_0731, AV274_0580, AV274_0511
Preribosome, small subunit precursor: AV274_6570, AV274_2753, AV274_2428, AV274_0731, AV274_0511
Mixed, incl. DBP10, C-terminal, and Probable RNA-binding protein 19, RNA recognition motif 5: AV274_5484, AV274_5305, AV274_1518, AV274_0470, AV274_1358
Glycine rich nucleic binding domain, and DEAD-box helicase, OB fold: AV274_4868, AV274_3888, AV274_4104, AV274_3018, AV274_0411, AV274_0197
Mixed, incl. NGP1NT (NUC091) domain, and Endoribonuclease complex: AV274_3558, AV274_4247, AV274_1107, AV274_0360, AV274_0282
Pseudouridine synthesis: AV274_6146, AV274_4962, AV274_4291, AV274_4155, AV274_2783, AV274_2575, AV274_2139, AV274_1080, AV274_0456, AV274_0572, AV274_0322
Box H/ACA RNP complex, and Gar1/Naf1 RNA binding region: AV274_4962, AV274_4291, AV274_2575, AV274_0456, AV274_0322
tRNA methylation, and tRNA-dihydrouridine synthase, conserved site: AV274_4648, AV274_5454, AV274_5364, AV274_4049, AV274_4896, AV274_3446, AV274_2617, AV274_1844, AV274_2656, AV274_2056, AV274_2393, AV274_1964, AV274_1400, AV274_0284, AV274_0385, AV274_0188
tRNA methylation: AV274_4648, AV274_5364, AV274_4049, AV274_4896, AV274_1844, AV274_2656, AV274_2393, AV274_1964, AV274_1400, AV274_0188
tRNA methyltransferase complex, and tRNA (guanine-N7-)-methyltransferase activity: AV274_4648, AV274_5364, AV274_4049, AV274_1844, AV274_1964
tRNA-dihydrouridine synthase, conserved site, and tRNA (guanine-N2-)-methyltransferase activity: AV274_5454, AV274_3446, AV274_2617, AV274_2056, AV274_0385
Protein-arginine omega-N symmetric methyltransferase activity, and RIO kinase: AV274_6317, AV274_6472, AV274_5808, AV274_4972, AV274_0196
tRNA aminoacylation: AV274_6501, AV274_6407, AV274_5910, AV274_5600, AV274_6398, AV274_5743, AV274_5591, AV274_4751, AV274_4600, AV274_4593, AV274_3766, AV274_4659, AV274_4157, AV274_4348, AV274_3346, AV274_3141, AV274_4196, AV274_3081, AV274_2941, AV274_2870, AV274_3343, AV274_3640, AV274_3508, AV274_3137, AV274_3156, AV274_3006, AV274_1786, AV274_2754, AV274_2088, AV274_1040, AV274_2039, AV274_1890, AV274_1425, AV274_1321, AV274_1287, AV274_0878, AV274_0122, AV274_0790, AV274_0779, AV274_0545, AV274_0876, AV274_0333, AV274_0379, AV274_0219, AV274_0195, AV274_0024, AV274_0387, AV274_0026
tRNA aminoacylation: AV274_6501, AV274_6407, AV274_5600, AV274_6398, AV274_5743, AV274_5591, AV274_4751, AV274_4593, AV274_3766, AV274_4659, AV274_4157, AV274_4348, AV274_3346, AV274_3141, AV274_4196, AV274_3081, AV274_2941, AV274_2870, AV274_3343, AV274_3640, AV274_3508, AV274_3137, AV274_3006, AV274_1786, AV274_2088, AV274_1040, AV274_2039, AV274_1890, AV274_1321, AV274_1287, AV274_0878, AV274_0122, AV274_0790, AV274_0779, AV274_0545, AV274_0876, AV274_0333, AV274_0219, AV274_0195, AV274_0024, AV274_0387, AV274_0026
tRNA aminoacylation: AV274_6501, AV274_6407, AV274_5600, AV274_6398, AV274_5743, AV274_4751, AV274_3766, AV274_4659, AV274_4157, AV274_3346, AV274_3141, AV274_3081, AV274_2941, AV274_2870, AV274_3343, AV274_3640, AV274_3508, AV274_3137, AV274_3006, AV274_1786, AV274_2088, AV274_1040, AV274_2039, AV274_1890, AV274_1321, AV274_1287, AV274_0878, AV274_0122, AV274_0790, AV274_0779, AV274_0545, AV274_0876, AV274_0219, AV274_0024, AV274_0387, AV274_0026
Cytosolic tRNA aminoacylation, and Aminoacyl-tRNA synthetase, class Ia, anticodon-binding: AV274_6407, AV274_5600, AV274_6398, AV274_4751, AV274_3766, AV274_4659, AV274_4157, AV274_3346, AV274_2941, AV274_3343, AV274_3508, AV274_3006, AV274_2088, AV274_1040, AV274_2039, AV274_1890, AV274_1321, AV274_1287, AV274_0878, AV274_0790, AV274_0779, AV274_0545, AV274_0876, AV274_0219, AV274_0387
Cytosolic tRNA aminoacylation: AV274_6407, AV274_5600, AV274_6398, AV274_4751, AV274_3766, AV274_4659, AV274_4157, AV274_3346, AV274_2941, AV274_3343, AV274_3508, AV274_3006, AV274_2088, AV274_1040, AV274_1890, AV274_1321, AV274_1287, AV274_0878, AV274_0790, AV274_0779
Cytosolic tRNA aminoacylation: AV274_6407, AV274_5600, AV274_6398, AV274_4751, AV274_3766, AV274_4659, AV274_2088, AV274_1040, AV274_1321, AV274_0779
Aminoacyl-tRNA synthetase, class Ia, anticodon-binding: AV274_6398, AV274_4659, AV274_2088, AV274_1321, AV274_0779
